Inositol phosphate metabolism - Roseimaritima multifibrata
KEGG pathway rml00562
Organism: Roseimaritima multifibrata (Prokaryotes > Bacteria > Planctomycetota > Roseimaritima)
Derived from the reference map by orthology, which does not show that the pathway is active here.
Class: Metabolism > Carbohydrate metabolism

Reactions:
* 1D-myo-Inositol 3-phosphate => myo-Inositol. 1D-myo-Inositol 3-phosphate + H2O <=> myo-Inositol + Orthophosphate (R01187, EC 3.1.3.25). Catalysed by myo-inositol-1(or 4)-monophosphatase: suhB_1 (FF011L_03690), suhB_2 (FF011L_20650).
* 1-Phosphatidyl-D-myo-inositol => Inositol 1-phosphate. 1-Phosphatidyl-D-myo-inositol + H2O <=> Inositol 1-phosphate + 1,2-Diacyl-sn-glycerol (R03332, EC 3.1.4.3). Catalysed by phospholipase C: plcN (FF011L_26960).
* Inositol 1-phosphate => myo-Inositol. Inositol 1-phosphate + H2O <=> myo-Inositol + Orthophosphate (R01185, EC 3.1.3.25). Catalysed by myo-inositol-1(or 4)-monophosphatase: suhB_1, suhB_2.
* myo-Inositol <=> 2,4,6/3,5-Pentahydroxycyclohexanone. myo-Inositol + NAD+ <=> 2,4,6/3,5-Pentahydroxycyclohexanone + NADH + H+ (R01183, EC 1.1.1.18). Catalysed by myo-inositol 2-dehydrogenase / D-chiro-inositol 1-dehydrogenase: afr_8 (FF011L_43670), afr_2 (FF011L_22550).
* Glycerone phosphate => D-Glyceraldehyde 3-phosphate. D-Glyceraldehyde 3-phosphate <=> Glycerone phosphate (R01015, EC 5.3.1.1). Catalysed by triosephosphate isomerase (TIM): FF011L_39850.
* myo-Inositol 4-phosphate => myo-Inositol. myo-Inositol 4-phosphate + H2O <=> myo-Inositol + Orthophosphate (R01186, EC 3.1.3.25). Catalysed by myo-inositol-1(or 4)-monophosphatase: suhB_1, suhB_2.
* 1D-chiro-Inositol <=> 1-Keto-D-chiro-inositol. 1D-chiro-Inositol + NAD+ <=> 1-Keto-D-chiro-inositol + NADH + H+ (R09951, EC 1.1.1.369). Catalysed by myo-inositol 2-dehydrogenase / D-chiro-inositol 1-dehydrogenase: afr_8, afr_2.
* 1-Keto-D-chiro-inositol <=> 2,4,6/3,5-Pentahydroxycyclohexanone (R09952, EC 5.3.99.11). Catalysed by 2-keto-myo-inositol isomerase: iolI_2 (FF011L_35360).
